NAD biosynthesis in Fervidicoccus fontis Kam940

Genome GCF_000258425.1 (Crenarchaeota); 3 of 9 orthologous groups present.

- PncB, Nicotinate phosphoribosyltransferase (COG1488; EC 6.3.4.21): FFONT_RS05770 (WP_148683730.1, 395 aa)
- NadE, NAD+ synthase (COG0171; EC 6.3.1.5): FFONT_RS03600 (WP_014557869.1, 271 aa)
- NadR, Nicotinamide mononucleotide adenylyltransferase (COG1056; EC 2.7.7.1): FFONT_RS03735 (WP_014557896.1, 182 aa), FFONT_RS04530 (WP_014558052.1, 187 aa)
Not found in this genome: NadB (COG0029), NadA (COG0379), NadC (COG0157), NadD (COG1057), PncC (COG1546), NadR3 (COG3172)
